D-Glutamine and D-glutamate metabolism in Oscillibacter sp. CAG:241 62 21 (metagenomic species pangenome msp_0121)
Subsystem of Gut microbiome atlas model msp_0121, a genome-scale metabolic model of Oscillibacter sp. CAG:241 62 21 (metagenomic species pangenome msp_0121). It holds 4 reactions.
The model file names no subsystems; reactions are grouped by the subsystem or pathway that their identifiers have in BiGG, VMH, KEGG or MetaCyc, so a group may be only a fragment of its pathway.

reaction | equation | compartment | EC | gene rule | PMID
rxn00193: L-Glutamate racemase | L-Glutamate <=> D-Glutamate | cytosol | 5.1.1.3 | - | -
rxn02008: UDP-N-acetylmuramoyl-L-alanine:D-glutamate ligase(ADP-forming) | ATP + D-Glutamate + UDP-N-acetylmuramoyl-L-alanine => ADP + Phosphate + H+ + UDP-N-acetylmuramoyl-L-alanyl-D-glutamate | cytosol | 6.3.2.9 | - | -
rxn01153: D-Glutamine amidohydrolase | H2O + D-Glutamine => NH3 + D-Glutamate | cytosol | 3.5.1.2, 3.5.1.35, 3.5.1.38 | - | -
rxn02286: UDP-N-acetylmuramate:L-alanine ligase (ADP-forming) | ATP + L-Alanine + UDP-MurNAc => ADP + Phosphate + H+ + UDP-N-acetylmuramoyl-L-alanine | cytosol | 6.3.2.8 | - | -